Organism: Oryza nivara

Inferred computationally, by protein orthology, from the curated rice pathway; names of forms and residue numbers follow that pathway's proteins.

Steps, following the curated links (steps without a link are placed after those that make their inputs):

Step 1: Fructose 1,6-bisphosphate <=> dihydroxyacetone phosphate + glyceraldehyde 3-phosphate [cytosol]
Reaction: F1,6PP → DHAP + GA3P
Compartment: cytosol
Catalysed by: fructose-bisphosphate aldolase, fructose-bisphosphate aldolase activity (EC 4.1.2.13)
Where:
  F1,6PP = beta-D-fructofuranose 1,6-bisphosphate(4-)
  DHAP = glycerone phosphate(2-)
  GA3P = D-glyceraldehyde 3-phosphate(2-)
  fructose-bisphosphate aldolase = any of ONIVA01G46040, ONIVA05G16400, ONIVA08G01430, ONIVA10G03650
Next: step 2
Leads on, in another pathway, to: Fructose-bisphosphatase; D-glyceraldehyde 3-phosphate <=> dihydroxyacetone phosphate

Step 2: D-glyceraldehyde 3-phosphate + NAD+ + orthophosphate <=> 1,3-bisphospho-D-glycerate + NADH + H+ [cytosol]
Reaction: GA3P + NAD+ + Pi → 1,3BPG + NADH + H+
Compartment: cytosol
Catalysed by: ONIVA01G30590, glyceraldehyde-3-phosphate dehydrogenase (NAD+) (phosphorylating) activity (EC 1.2.1.12)
Where:
  1,3BPG = 3-phosphonato-D-glyceroyl phosphate(4-)
Next: step 3
Leads on, in another pathway, to: 1,3-bisphospho-D-glycerate + ADP <=> 3-phosphoglycerate + ATP; Fructose 1,6-bisphosphate <=> dihydroxyacetone phosphate + glyceraldehyde 3-phosphate

Step 3: 1,3-bisphospho-D-glycerate + ADP <=> 3-phosphoglycerate + ATP [cytosol]
Reaction: 1,3BPG + ADP → 3PG + ATP
Compartment: cytosol
Catalysed by: phosphoglycerate kinase, phosphoglycerate kinase activity (EC 2.7.2.3)
Where:
  3PG = 3-phosphonato-D-glycerate(3-)
  phosphoglycerate kinase = any of ONIVA06G16120, ONIVA03G43600
Leads on, in another pathway, to: Glyceraldehyde-3-phosphate dehydrogenase (NAD(P)) (phosphorylating)

Step 4: alpha-D-glucose 6-phosphate <=> fructose-6-phosphate [cytosol]
Reaction: G6P → Fru(6)P
Compartment: cytosol
Catalysed by: glucose 6-phosphate isomerases, glucose-6-phosphate isomerase activity (EC 5.3.1.9)
Where:
  G6P = alpha-D-glucose 6-phosphate(2-)
  Fru(6)P = beta-D-fructofuranose 6-phosphate(2-)
  glucose 6-phosphate isomerases = any of pgi
Follows, from another pathway: Phosphoglucomutase

Members (8): ONIVA01G30590, ONIVA01G46040, ONIVA03G43600, ONIVA05G16400, ONIVA06G16120, ONIVA08G01430, ONIVA10G03650, pgi

Pathway: Cytosolic glycolysis
Plant Reactome R-ONI-1119570; GO: glycolytic process (GO:0006096)

Part of: Carbohydrate metabolism